Transport, extracellular in Olleya marilimosa CAM030
Subsystem of EMBL GEMs Olleya marilimosa CAM030, a genome-scale metabolic model of Olleya marilimosa CAM030. It holds 31 reactions and 14 genes.
The model file names no subsystems; reactions are grouped by the subsystem or pathway that their identifiers have in BiGG, VMH, KEGG or MetaCyc, so a group may be only a fragment of its pathway.

reaction | equation | compartment | EC | gene rule | PMID
ABUTt2r: 4 aminobutyrate reversible transport in via proton symport | 4-Aminobutanoate [extracellular space] + H+ [extracellular space] <=> 4-Aminobutanoate [cytosol] + H+ [cytosol] | several | - | - | -
ACALDt: Acetaldehyde reversible transport | Acetaldehyde [extracellular space] <=> Acetaldehyde [cytosol] | several | - | none (spontaneous) | -
ALAt2r: L alanine reversible transport via proton symport | L-Alanine [extracellular space] + H+ [extracellular space] <=> L-Alanine [cytosol] + H+ [cytosol] | several | - | M890_RS0108235 | -
ALAt4: Alanine-Sodium symporter | L-Alanine [extracellular space] + Sodium [extracellular space] => L-Alanine [cytosol] + Sodium [cytosol] | several | - | M890_RS0108235 or M890_RS0111220 | -
ARGt2r: L arganine reversible transport via proton symport | L-Arginine [extracellular space] + H+ [extracellular space] => L-Arginine [cytosol] + H+ [cytosol] | several | - | M890_RS0109415 or (M890_RS0109415 and M890_RS0112090) | -
BZt: Benzoate transport (diffusion) | Benzoate [extracellular space] <=> Benzoate [cytosol] | several | - | none (spontaneous) | -
CO2t: CO2 transporter via diffusion | CO2 [extracellular space] <=> CO2 [cytosol] | several | - | none (spontaneous) | -
DADNt2: Deoxyadenosine transport in via proton symport | Deoxyadenosine [extracellular space] + H+ [extracellular space] => Deoxyadenosine [cytosol] + H+ [cytosol] | several | - | M890_RS0110325 | -
DCYTt2: Deoxycytidine transport in via proton symport | Deoxycytidine [extracellular space] + H+ [extracellular space] => Deoxycytidine [cytosol] + H+ [cytosol] | several | - | M890_RS0110325 | -
DURIt2: Deoxyuridine transport in via proton symport | Deoxyuridine [extracellular space] + H+ [extracellular space] => Deoxyuridine [cytosol] + H+ [cytosol] | several | - | M890_RS0110325 | -
ETHAt: Ethanolamine transport via diffusion  extracellular | Ethanolamine [extracellular space] <=> Ethanolamine [cytosol] | several | - | - | -
GLCt2: D-glucose transport in via proton symport | D-Glucose [extracellular space] + H+ [extracellular space] => D-Glucose [cytosol] + H+ [cytosol] | several | - | M890_RS0109805 | -
GLYALDt: Glyceraldehyde facilitated diffusion | D-Glyceraldehyde [extracellular space] <=> D-Glyceraldehyde [cytosol] | several | - | - | -
GLYCLTt2r: Glycolate transport via proton symport, reversible | Glycolate [extracellular space] + H+ [extracellular space] <=> Glycolate [cytosol] + H+ [cytosol] | several | - | - | -
GLYt2r: Glycine reversible transport via proton symport | Glycine [extracellular space] + H+ [extracellular space] <=> Glycine [cytosol] + H+ [cytosol] | several | - | M890_RS0108235 | -
GTHRDt2: Glutathione transport | Reduced glutathione [extracellular space] => Reduced glutathione [cytosol] | several | - | - | -
H2Ot: H2O transport via diffusion | H2O [extracellular space] <=> H2O [cytosol] | several | - | WP_028283726.1 (can also be spontaneous) | -
H2St | Hydrogen sulfide [extracellular space] <=> Hydrogen sulfide [cytosol] | several | - | none (spontaneous) | -
Kt2r: Potassium reversible transport  via proton symport | H+ [extracellular space] + Potassium [extracellular space] => H+ [cytosol] + Potassium [cytosol] | several | - | M890_RS0111895 or M890_RS0115055 | -
LCTSt: Lactose transport via proton symport | H+ [extracellular space] + Lactose [extracellular space] <=> H+ [cytosol] + Lactose [cytosol] | several | - | - | -
MELIBt2: Melibiose transport in via symport | H+ [extracellular space] + Melibiose [extracellular space] => H+ [cytosol] + Melibiose [cytosol] | several | - | - | -
NACt: Nicotinic acid transport | Nicotinate [extracellular space] => Nicotinate [cytosol] | several | - | - | -
NAt3_1: Sodium proton antiporter  HNA is 11 | Sodium [cytosol] + H+ [extracellular space] => H+ [cytosol] + Sodium [extracellular space] | several | - | nhaC or M890_RS0103320 | -
NH4t: Ammonia reversible transport | Ammonium [extracellular space] <=> Ammonium [cytosol] | several | - | none (spontaneous) | -
NMNP: NMN permease | NMN [extracellular space] => NMN [cytosol] | several | - | pnuC | -
O2t: O2 transport  diffusion | O2 [extracellular space] <=> O2 [cytosol] | several | - | none (spontaneous) | -
PROt2r: L proline reversible transport via proton symport | H+ [extracellular space] + L-Proline [extracellular space] <=> H+ [cytosol] + L-Proline [cytosol] | several | - | M890_RS0106520 | -
PROt4: Na+/Proline-L symporter | Sodium [extracellular space] + L-Proline [extracellular space] => Sodium [cytosol] + L-Proline [cytosol] | several | - | M890_RS0111465 | -
PYDXNtr: Pyridoxine transport via diffusion | Pyridoxine [extracellular space] <=> Pyridoxine [cytosol] | several | - | - | -
THMt2: Thiamine transport in via proton symport | H+ [extracellular space] + Thiamin [extracellular space] => H+ [cytosol] + Thiamin [cytosol] | several | - | - | -
URIt2: Uridine transport in via proton symport | H+ [extracellular space] + Uridine [extracellular space] => H+ [cytosol] + Uridine [cytosol] | several | - | M890_RS0110325 | -